Ribosome biogenesis in eukaryotes - Anopheles arabiensis (part 2 of 2)
KEGG pathway aara03008
Organism: Anopheles arabiensis (Eukaryotes > Animals > Insects > Diptera)
Derived from the reference map by orthology, which does not show that the pathway is active here.

## Genes
* 120908069: 5.8S ribosomal RNA [K01986]
* 120908081: 5.8S ribosomal RNA [K01986]
* 120908083: 5.8S ribosomal RNA [K01986]
* 120908084: 5.8S ribosomal RNA [K01986]
* 120908085: 5.8S ribosomal RNA [K01986]
* 120908086: 5.8S ribosomal RNA [K01986]
* 120908087: 5.8S ribosomal RNA [K01986]
* 120908088: 5.8S ribosomal RNA [K01986]
* 120908089: 5.8S ribosomal RNA [K01986]
* 120908090: 5.8S ribosomal RNA [K01986]
* 120908091: 5.8S ribosomal RNA [K01986]
* 120908092: 5.8S ribosomal RNA [K01986]
* 120908093: 5.8S ribosomal RNA [K01986]
* 120908094: 5.8S ribosomal RNA [K01986]
* 120908095: 5.8S ribosomal RNA [K01986]
* 120908096: 5.8S ribosomal RNA [K01986]
* 120908097: 5.8S ribosomal RNA [K01986]
* 120908098: 5.8S ribosomal RNA [K01986]
* 120908099: 5.8S ribosomal RNA [K01986]
* 120908100: 5.8S ribosomal RNA [K01986]
* 120908101: 5.8S ribosomal RNA [K01986]
* 120908102: 5.8S ribosomal RNA [K01986]
* 120908103: 5.8S ribosomal RNA [K01986]
* 120908104: 5.8S ribosomal RNA [K01986]
* 120908107: 5.8S ribosomal RNA [K01986]
* 120908108: 5.8S ribosomal RNA [K01986]
* 120908109: 5.8S ribosomal RNA [K01986]
* 120908110: 5.8S ribosomal RNA [K01986]
* 120908111: 5.8S ribosomal RNA [K01986]
* 120908112: 5.8S ribosomal RNA [K01986]
* 120908113: 5.8S ribosomal RNA [K01986]
* 120908114: 5.8S ribosomal RNA [K01986]
* 120908122: 5.8S ribosomal RNA [K01986]
* 120908126: 5.8S ribosomal RNA [K01986]
* 120908127: 5.8S ribosomal RNA [K01986]
* 120908128: 5.8S ribosomal RNA [K01986]
* 120908129: 5.8S ribosomal RNA [K01986]
* 120908130: 5.8S ribosomal RNA [K01986]
* 120908132: 5.8S ribosomal RNA [K01986]
* 120908133: 5.8S ribosomal RNA [K01986]
* 120908140: 5.8S ribosomal RNA [K01986]
* 120908143: 5.8S ribosomal RNA [K01986]
* 120908144: 5.8S ribosomal RNA [K01986]
* 120908145: 5.8S ribosomal RNA [K01986]
* 120908146: 5.8S ribosomal RNA [K01986]
* 120908148: 5.8S ribosomal RNA [K01986]
* 120908149: 5.8S ribosomal RNA [K01986]
* 120908150: 5.8S ribosomal RNA [K01986]
* 120908151: 5.8S ribosomal RNA [K01986]
* 120908152: 5.8S ribosomal RNA [K01986]
* 120908153: 5.8S ribosomal RNA [K01986]
* 120908154: 5.8S ribosomal RNA [K01986]
* 120908155: 5.8S ribosomal RNA [K01986]
* 120908164: 5.8S ribosomal RNA [K01986]
* 120908169: 5.8S ribosomal RNA [K01986]
* 120908170: 5.8S ribosomal RNA [K01986]
* 120908171: 5.8S ribosomal RNA [K01986]
* 120908174: 5.8S ribosomal RNA [K01986]
* 120908182: 5.8S ribosomal RNA [K01986]
* 120908183: 5.8S ribosomal RNA [K01986]
* 120908184: 5.8S ribosomal RNA [K01986]
* 120908225: 5.8S ribosomal RNA [K01986]
* 120908226: 5.8S ribosomal RNA [K01986]
* 120908227: 5.8S ribosomal RNA [K01986]
* 120908228: 5.8S ribosomal RNA [K01986]
* 120908236: 5.8S ribosomal RNA [K01986]
* 120908237: 5.8S ribosomal RNA [K01986]
* 120908238: 5.8S ribosomal RNA [K01986]
* 120906878: large subunit ribosomal RNA [K01982]
* 120906879: large subunit ribosomal RNA [K01982]
* 120906881: large subunit ribosomal RNA [K01982]
* 120906882: large subunit ribosomal RNA [K01982]
* 120906884: large subunit ribosomal RNA [K01982]
* 120906988: large subunit ribosomal RNA [K01982]
* 120906989: large subunit ribosomal RNA [K01982]
* 120906990: large subunit ribosomal RNA [K01982]
* 120906991: large subunit ribosomal RNA [K01982]
* 120906992: large subunit ribosomal RNA [K01982]
* 120906993: large subunit ribosomal RNA [K01982]
* 120906994: large subunit ribosomal RNA [K01982]
* 120906995: large subunit ribosomal RNA [K01982]
* 120906996: large subunit ribosomal RNA [K01982]
* 120906997: large subunit ribosomal RNA [K01982]
* 120907004: large subunit ribosomal RNA [K01982]
* 120907005: large subunit ribosomal RNA [K01982]
* 120907006: large subunit ribosomal RNA [K01982]
* 120907007: large subunit ribosomal RNA [K01982]
* 120907221: large subunit ribosomal RNA [K01982]
* 120907223: large subunit ribosomal RNA [K01982]
* 120907224: large subunit ribosomal RNA [K01982]
* 120907225: large subunit ribosomal RNA [K01982]
* 120907226: large subunit ribosomal RNA [K01982]
* 120907227: large subunit ribosomal RNA [K01982]
* 120907229: large subunit ribosomal RNA [K01982]
* 120907230: large subunit ribosomal RNA [K01982]
* 120907231: large subunit ribosomal RNA [K01982]
* 120907232: large subunit ribosomal RNA [K01982]
* 120907233: large subunit ribosomal RNA [K01982]
* 120907234: large subunit ribosomal RNA [K01982]
* 120907235: large subunit ribosomal RNA [K01982]
* 120907236: large subunit ribosomal RNA [K01982]
* 120907237: large subunit ribosomal RNA [K01982]
* 120907238: large subunit ribosomal RNA [K01982]
* 120907240: large subunit ribosomal RNA [K01982]
* 120907241: large subunit ribosomal RNA [K01982]
* 120907242: large subunit ribosomal RNA [K01982]
* 120907243: large subunit ribosomal RNA [K01982]
* 120907244: large subunit ribosomal RNA [K01982]
* 120907246: large subunit ribosomal RNA [K01982]
* 120907247: large subunit ribosomal RNA [K01982]
* 120907248: large subunit ribosomal RNA [K01982]
* 120907249: large subunit ribosomal RNA [K01982]
* 120907250: large subunit ribosomal RNA [K01982]
* 120907252: large subunit ribosomal RNA [K01982]
* 120907253: large subunit ribosomal RNA [K01982]
* 120907254: large subunit ribosomal RNA [K01982]
* 120907255: large subunit ribosomal RNA [K01982]
* 120907256: large subunit ribosomal RNA [K01982]
* 120907257: large subunit ribosomal RNA [K01982]
* 120907259: large subunit ribosomal RNA [K01982]
* 120907260: large subunit ribosomal RNA [K01982]
* 120907261: large subunit ribosomal RNA [K01982]
* 120907262: large subunit ribosomal RNA [K01982]
* 120907265: large subunit ribosomal RNA [K01982]
* 120907266: large subunit ribosomal RNA [K01982]
* 120907268: large subunit ribosomal RNA [K01982]
* 120907269: large subunit ribosomal RNA [K01982]
* 120907270: large subunit ribosomal RNA [K01982]
* 120907271: large subunit ribosomal RNA [K01982]
* 120907272: large subunit ribosomal RNA [K01982]
* 120907273: large subunit ribosomal RNA [K01982]
* 120907275: large subunit ribosomal RNA [K01982]
* 120907277: large subunit ribosomal RNA [K01982]
* 120907278: large subunit ribosomal RNA [K01982]
* 120907280: large subunit ribosomal RNA [K01982]
* 120907281: large subunit ribosomal RNA [K01982]
* 120907282: large subunit ribosomal RNA [K01982]
* 120907283: large subunit ribosomal RNA [K01982]
* 120907284: large subunit ribosomal RNA [K01982]
* 120907286: large subunit ribosomal RNA [K01982]
* 120907289: large subunit ribosomal RNA [K01982]
* 120907298: large subunit ribosomal RNA [K01982]
* 120907302: large subunit ribosomal RNA [K01982]
* 120907336: large subunit ribosomal RNA [K01982]
* 120907338: large subunit ribosomal RNA [K01982]
* 120907382: large subunit ribosomal RNA [K01982]
* 120907383: large subunit ribosomal RNA [K01982]
* 120907384: large subunit ribosomal RNA [K01982]
* 120907385: large subunit ribosomal RNA [K01982]
* 120907386: large subunit ribosomal RNA [K01982]
* 120907387: large subunit ribosomal RNA [K01982]
* 120907388: large subunit ribosomal RNA [K01982]
* 120907389: large subunit ribosomal RNA [K01982]
* 120907392: large subunit ribosomal RNA [K01982]
* 120907393: large subunit ribosomal RNA [K01982]
* 120907394: large subunit ribosomal RNA [K01982]
* 120907396: large subunit ribosomal RNA [K01982]
* 120907397: large subunit ribosomal RNA [K01982]
* 120907398: large subunit ribosomal RNA [K01982]
* 120907399: large subunit ribosomal RNA [K01982]
* 120907400: large subunit ribosomal RNA [K01982]
* 120907431: large subunit ribosomal RNA [K01982]
* 120907432: large subunit ribosomal RNA [K01982]
* 120907433: large subunit ribosomal RNA [K01982]
* 120907434: large subunit ribosomal RNA [K01982]
* 120907436: large subunit ribosomal RNA [K01982]
* 120907437: large subunit ribosomal RNA [K01982]
* 120907438: large subunit ribosomal RNA [K01982]
* 120907439: large subunit ribosomal RNA [K01982]
* 120907492: large subunit ribosomal RNA [K01982]
* 120907493: large subunit ribosomal RNA [K01982]
* 120907494: large subunit ribosomal RNA [K01982]
* 120907495: large subunit ribosomal RNA [K01982]
* 120907496: large subunit ribosomal RNA [K01982]
* 120907497: large subunit ribosomal RNA [K01982]
* 120907510: large subunit ribosomal RNA [K01982]
* 120907523: large subunit ribosomal RNA [K01982]
* 120907524: large subunit ribosomal RNA [K01982]
* 120907528: large subunit ribosomal RNA [K01982]
* 120907540: large subunit ribosomal RNA [K01982]
* 120907541: large subunit ribosomal RNA [K01982]
* 120907542: large subunit ribosomal RNA [K01982]
* 120907559: large subunit ribosomal RNA [K01982]
* 120907562: large subunit ribosomal RNA [K01982]
* 120907568: large subunit ribosomal RNA [K01982]
* 120907577: large subunit ribosomal RNA [K01982]
* 120907595: large subunit ribosomal RNA [K01982]
* 120907596: large subunit ribosomal RNA [K01982]
* 120907610: large subunit ribosomal RNA [K01982]
* 120907611: large subunit ribosomal RNA [K01982]
* 120907639: large subunit ribosomal RNA [K01982]
* 120907640: large subunit ribosomal RNA [K01982]
* 120907641: large subunit ribosomal RNA [K01982]
* 120907642: large subunit ribosomal RNA [K01982]
* 120907643: large subunit ribosomal RNA [K01982]
* 120907644: large subunit ribosomal RNA [K01982]
* 120907645: large subunit ribosomal RNA [K01982]
* 120907658: large subunit ribosomal RNA [K01982]
* 120907675: large subunit ribosomal RNA [K01982]
* 120907693: large subunit ribosomal RNA [K01982]
* 120907694: large subunit ribosomal RNA [K01982]
* 120907695: large subunit ribosomal RNA [K01982]
* 120907697: large subunit ribosomal RNA [K01982]
* 120907699: large subunit ribosomal RNA [K01982]
* 120907700: large subunit ribosomal RNA [K01982]
* 120907701: large subunit ribosomal RNA [K01982]
* 120907768: large subunit ribosomal RNA [K01982]
* 120907769: large subunit ribosomal RNA [K01982]
* 120907770: large subunit ribosomal RNA [K01982]
* 120907771: large subunit ribosomal RNA [K01982]
* 120907791: large subunit ribosomal RNA [K01982]
* 120907792: large subunit ribosomal RNA [K01982]
* 120907806: large subunit ribosomal RNA [K01982]
* 120907807: large subunit ribosomal RNA [K01982]
* 120907835: large subunit ribosomal RNA [K01982]
* 120907836: large subunit ribosomal RNA [K01982]
* 120907837: large subunit ribosomal RNA [K01982]
* 120907838: large subunit ribosomal RNA [K01982]
* 120907840: large subunit ribosomal RNA [K01982]
* 120907841: large subunit ribosomal RNA [K01982]
* 120907843: large subunit ribosomal RNA [K01982]
* 120907851: large subunit ribosomal RNA [K01982]
* 120907852: large subunit ribosomal RNA [K01982]
* 120907864: large subunit ribosomal RNA [K01982]
* 120907865: large subunit ribosomal RNA [K01982]
* 120907866: large subunit ribosomal RNA [K01982]
* 120907879: large subunit ribosomal RNA [K01982]
* 120907880: large subunit ribosomal RNA [K01982]
* 120907881: large subunit ribosomal RNA [K01982]
* 120907882: large subunit ribosomal RNA [K01982]
* 120907883: large subunit ribosomal RNA [K01982]
* 120907884: large subunit ribosomal RNA [K01982]
* 120907885: large subunit ribosomal RNA [K01982]
* 120907886: large subunit ribosomal RNA [K01982]
* 120907888: large subunit ribosomal RNA [K01982]
* 120907889: large subunit ribosomal RNA [K01982]
* 120907890: large subunit ribosomal RNA [K01982]
* 120907896: large subunit ribosomal RNA [K01982]
* 120907941: large subunit ribosomal RNA [K01982]
* 120907943: large subunit ribosomal RNA [K01982]
* 120907944: large subunit ribosomal RNA [K01982]
* 120907945: large subunit ribosomal RNA [K01982]
* 120907946: large subunit ribosomal RNA [K01982]
* 120907947: large subunit ribosomal RNA [K01982]
* 120907949: large subunit ribosomal RNA [K01982]
* 120907950: large subunit ribosomal RNA [K01982]
* 120907951: large subunit ribosomal RNA [K01982]
* 120907952: large subunit ribosomal RNA [K01982]
* 120908004: large subunit ribosomal RNA [K01982]
* 120908005: large subunit ribosomal RNA [K01982]
* 120908006: large subunit ribosomal RNA [K01982]
* 120908008: large subunit ribosomal RNA [K01982]
* 120908012: large subunit ribosomal RNA [K01982]
* 120908032: large subunit ribosomal RNA [K01982]
* 120908033: large subunit ribosomal RNA [K01982]
* 120908034: large subunit ribosomal RNA [K01982]
* 120908035: large subunit ribosomal RNA [K01982]
* 120908036: large subunit ribosomal RNA [K01982]
* 120908046: large subunit ribosomal RNA [K01982]
* 120908051: large subunit ribosomal RNA [K01982]
* 120908052: large subunit ribosomal RNA [K01982]
* 120908053: large subunit ribosomal RNA [K01982]
* 120908054: large subunit ribosomal RNA [K01982]
* 120908055: large subunit ribosomal RNA [K01982]
* 120908056: large subunit ribosomal RNA [K01982]
* 120908057: large subunit ribosomal RNA [K01982]
* 120908059: large subunit ribosomal RNA [K01982]
* 120908061: large subunit ribosomal RNA [K01982]
* 120908062: large subunit ribosomal RNA [K01982]
* 120908063: large subunit ribosomal RNA [K01982]
* 120908115: large subunit ribosomal RNA [K01982]
* 120908117: large subunit ribosomal RNA [K01982]
* 120908119: large subunit ribosomal RNA [K01982]
* 120908121: large subunit ribosomal RNA [K01982]
* 120908134: large subunit ribosomal RNA [K01982]
* 120908135: large subunit ribosomal RNA [K01982]
* 120908136: large subunit ribosomal RNA [K01982]
* 120908156: large subunit ribosomal RNA [K01982]
* 120908157: large subunit ribosomal RNA [K01982]
* 120908158: large subunit ribosomal RNA [K01982]
* 120908160: large subunit ribosomal RNA [K01982]
* 120908162: large subunit ribosomal RNA [K01982]
* 120908165: large subunit ribosomal RNA [K01982]
* 120908173: large subunit ribosomal RNA [K01982]
* 120908175: large subunit ribosomal RNA [K01982]
* 120908229: large subunit ribosomal RNA [K01982]
* 120908230: large subunit ribosomal RNA [K01982]
* 120908231: large subunit ribosomal RNA [K01982]
* 120898902: 5S ribosomal RNA [K01981]
* 120898903: 5S ribosomal RNA [K01981]
* 120898904: 5S ribosomal RNA [K01981]
* 120898905: 5S ribosomal RNA [K01981]
* 120898906: 5S ribosomal RNA [K01981]
* 120898907: 5S ribosomal RNA [K01981]
* 120898908: 5S ribosomal RNA [K01981]
* 120898909: 5S ribosomal RNA [K01981]
* 120898910: 5S ribosomal RNA [K01981]
* 120898911: 5S ribosomal RNA [K01981]
* 120898912: 5S ribosomal RNA [K01981]
* 120898913: 5S ribosomal RNA [K01981]
* 120898914: 5S ribosomal RNA [K01981]
* 120898915: 5S ribosomal RNA [K01981]
* 120898916: 5S ribosomal RNA [K01981]
* 120898917: 5S ribosomal RNA [K01981]
* 120898918: 5S ribosomal RNA [K01981]
* 120898919: 5S ribosomal RNA [K01981]
* 120898920: 5S ribosomal RNA [K01981]
* 120898921: 5S ribosomal RNA [K01981]
* 120898922: 5S ribosomal RNA [K01981]
* 120898924: 5S ribosomal RNA [K01981]
* 120898925: 5S ribosomal RNA [K01981]
* 120898926: 5S ribosomal RNA [K01981]
* 120898927: 5S ribosomal RNA [K01981]
* 120898928: 5S ribosomal RNA [K01981]
* 120898929: 5S ribosomal RNA [K01981]
* 120898930: 5S ribosomal RNA [K01981]
* 120898931: 5S ribosomal RNA [K01981]
* 120898932: 5S ribosomal RNA [K01981]
* 120898933: 5S ribosomal RNA [K01981]
* 120898934: 5S ribosomal RNA [K01981]
* 120898935: 5S ribosomal RNA [K01981]
* 120898936: 5S ribosomal RNA [K01981]
* 120898937: 5S ribosomal RNA [K01981]
* 120898938: 5S ribosomal RNA [K01981]
* 120898939: 5S ribosomal RNA [K01981]
* 120898940: 5S ribosomal RNA [K01981]
* 120898941: 5S ribosomal RNA [K01981]
* 120898942: 5S ribosomal RNA [K01981]
* 120898943: 5S ribosomal RNA [K01981]
* 120898945: 5S ribosomal RNA [K01981]
* 120898946: 5S ribosomal RNA [K01981]
* 120898947: 5S ribosomal RNA [K01981]
* 120898948: 5S ribosomal RNA [K01981]
* 120898949: 5S ribosomal RNA [K01981]
* 120898950: 5S ribosomal RNA [K01981]
* 120898951: 5S ribosomal RNA [K01981]
* 120898952: 5S ribosomal RNA [K01981]
* 120898953: 5S ribosomal RNA [K01981]
* 120898954: 5S ribosomal RNA [K01981]
* 120898955: 5S ribosomal RNA [K01981]
* 120898956: 5S ribosomal RNA [K01981]
* 120898957: 5S ribosomal RNA [K01981]
* 120898958: 5S ribosomal RNA [K01981]
* 120898959: 5S ribosomal RNA [K01981]
* 120898960: 5S ribosomal RNA [K01981]
* 120898961: 5S ribosomal RNA [K01981]
* 120898962: 5S ribosomal RNA [K01981]
* 120898963: 5S ribosomal RNA [K01981]
* 120898964: 5S ribosomal RNA [K01981]
* 120898965: 5S ribosomal RNA [K01981]
* 120898966: 5S ribosomal RNA [K01981]
* 120898967: 5S ribosomal RNA [K01981]
* 120898968: 5S ribosomal RNA [K01981]
* 120898969: 5S ribosomal RNA [K01981]
* 120898970: 5S ribosomal RNA [K01981]
* 120898971: 5S ribosomal RNA [K01981]
* 120898972: 5S ribosomal RNA [K01981]
* 120898973: 5S ribosomal RNA [K01981]
* 120898974: 5S ribosomal RNA [K01981]
* 120898975: 5S ribosomal RNA [K01981]
* 120898976: 5S ribosomal RNA [K01981]
* 120898977: 5S ribosomal RNA [K01981]
* 120898978: 5S ribosomal RNA [K01981]
* 120898979: 5S ribosomal RNA [K01981]
* 120898980: 5S ribosomal RNA [K01981]
* 120898981: 5S ribosomal RNA [K01981]
* 120898982: 5S ribosomal RNA [K01981]
* 120898983: 5S ribosomal RNA [K01981]
* 120898984: 5S ribosomal RNA [K01981]
* 120898986: 5S ribosomal RNA [K01981]
* 120898987: 5S ribosomal RNA [K01981]
* 120898988: 5S ribosomal RNA [K01981]
* 120898989: 5S ribosomal RNA [K01981]
* 120898990: 5S ribosomal RNA [K01981]
* 120898991: 5S ribosomal RNA [K01981]
* 120898992: 5S ribosomal RNA [K01981]
* 120898993: 5S ribosomal RNA [K01981]
* 120898994: 5S ribosomal RNA [K01981]
* 120898995: 5S ribosomal RNA [K01981]
* 120898996: 5S ribosomal RNA [K01981]
* 120898997: 5S ribosomal RNA [K01981]
* 120898998: 5S ribosomal RNA [K01981]
* 120898999: 5S ribosomal RNA [K01981]
* 120899000: 5S ribosomal RNA [K01981]
* 120899001: 5S ribosomal RNA [K01981]
* 120899002: 5S ribosomal RNA [K01981]
* 120899003: 5S ribosomal RNA [K01981]
* 120899004: 5S ribosomal RNA [K01981]
* 120899005: 5S ribosomal RNA [K01981]
* 120899006: 5S ribosomal RNA [K01981]
* 120899007: 5S ribosomal RNA [K01981]
* 120899008: 5S ribosomal RNA [K01981]
* 120899009: 5S ribosomal RNA [K01981]
* 120899010: 5S ribosomal RNA [K01981]
* 120899011: 5S ribosomal RNA [K01981]
* 120899012: 5S ribosomal RNA [K01981]
* 120899013: 5S ribosomal RNA [K01981]
* 120899014: 5S ribosomal RNA [K01981]
* 120899015: 5S ribosomal RNA [K01981]
* 120899016: 5S ribosomal RNA [K01981]
* 120899017: 5S ribosomal RNA [K01981]
* 120899018: 5S ribosomal RNA [K01981]
* 120899019: 5S ribosomal RNA [K01981]
* 120899020: 5S ribosomal RNA [K01981]
* 120899021: 5S ribosomal RNA [K01981]
* 120899022: 5S ribosomal RNA [K01981]
* 120899023: 5S ribosomal RNA [K01981]
* 120899024: 5S ribosomal RNA [K01981]
* 120899025: 5S ribosomal RNA [K01981]
* 120899026: 5S ribosomal RNA [K01981]
* 120899027: 5S ribosomal RNA [K01981]
* 120899028: 5S ribosomal RNA [K01981]
* 120899029: 5S ribosomal RNA [K01981]
* 120899030: 5S ribosomal RNA [K01981]
* 120899031: 5S ribosomal RNA [K01981]
* 120899032: 5S ribosomal RNA [K01981]
* 120899033: 5S ribosomal RNA [K01981]
* 120899034: 5S ribosomal RNA [K01981]
* 120899035: 5S ribosomal RNA [K01981]
* 120899036: 5S ribosomal RNA [K01981]
* 120899037: 5S ribosomal RNA [K01981]
* 120899038: 5S ribosomal RNA [K01981]
* 120899039: 5S ribosomal RNA [K01981]
* 120899040: 5S ribosomal RNA [K01981]
* 120899041: 5S ribosomal RNA [K01981]
* 120899042: 5S ribosomal RNA [K01981]
* 120899043: 5S ribosomal RNA [K01981]
* 120899044: 5S ribosomal RNA [K01981]
* 120899045: 5S ribosomal RNA [K01981]
* 120899046: 5S ribosomal RNA [K01981]
* 120899047: 5S ribosomal RNA [K01981]
* 120899048: 5S ribosomal RNA [K01981]
* 120899049: 5S ribosomal RNA [K01981]
* 120899050: 5S ribosomal RNA [K01981]
* 120899051: 5S ribosomal RNA [K01981]
* 120899052: 5S ribosomal RNA [K01981]
* 120899053: 5S ribosomal RNA [K01981]
* 120899054: 5S ribosomal RNA [K01981]
* 120899055: 5S ribosomal RNA [K01981]
* 120899056: 5S ribosomal RNA [K01981]
* 120899057: 5S ribosomal RNA [K01981]
* 120899058: 5S ribosomal RNA [K01981]
* 120899059: 5S ribosomal RNA [K01981]
* 120899060: 5S ribosomal RNA [K01981]
* 120899061: 5S ribosomal RNA [K01981]
* 120899062: 5S ribosomal RNA [K01981]
* 120899063: 5S ribosomal RNA [K01981]
* 120899064: 5S ribosomal RNA [K01981]
* 120899065: 5S ribosomal RNA [K01981]
* 120899066: 5S ribosomal RNA [K01981]
* 120899067: 5S ribosomal RNA [K01981]
* 120899068: 5S ribosomal RNA [K01981]
* 120899069: 5S ribosomal RNA [K01981]
* 120899070: 5S ribosomal RNA [K01981]
* 120899071: 5S ribosomal RNA [K01981]
* 120899072: 5S ribosomal RNA [K01981]
* 120899073: 5S ribosomal RNA [K01981]
* 120899074: 5S ribosomal RNA [K01981]
* 120899075: 5S ribosomal RNA [K01981]
* 120899076: 5S ribosomal RNA [K01981]
* 120899077: 5S ribosomal RNA [K01981]
* 120899078: 5S ribosomal RNA [K01981]
* 120899079: 5S ribosomal RNA [K01981]
* 120899080: 5S ribosomal RNA [K01981]
* 120899081: 5S ribosomal RNA [K01981]
* 120899082: 5S ribosomal RNA [K01981]
* 120899083: 5S ribosomal RNA [K01981]
* 120899084: 5S ribosomal RNA [K01981]
* 120899085: 5S ribosomal RNA [K01981]
* 120899086: 5S ribosomal RNA [K01981]
* 120899087: 5S ribosomal RNA [K01981]
* 120899088: 5S ribosomal RNA [K01981]
* 120899089: 5S ribosomal RNA [K01981]
* 120899090: 5S ribosomal RNA [K01981]
* 120899092: 5S ribosomal RNA [K01981]
* 120899093: 5S ribosomal RNA [K01981]
* 120899094: 5S ribosomal RNA [K01981]
* 120899095: 5S ribosomal RNA [K01981]
* 120899096: 5S ribosomal RNA [K01981]
* 120899097: 5S ribosomal RNA [K01981]
* 120899098: 5S ribosomal RNA [K01981]
* 120899099: 5S ribosomal RNA [K01981]
* 120899100: 5S ribosomal RNA [K01981]
* 120899101: 5S ribosomal RNA [K01981]
* 120899102: 5S ribosomal RNA [K01981]
* 120899103: 5S ribosomal RNA [K01981]
* 120899104: 5S ribosomal RNA [K01981]
* 120899105: 5S ribosomal RNA [K01981]
* 120899106: 5S ribosomal RNA [K01981]
* 120899107: 5S ribosomal RNA [K01981]
* 120899108: 5S ribosomal RNA [K01981]
* 120899109: 5S ribosomal RNA [K01981]
* 120899110: 5S ribosomal RNA [K01981]
* 120899111: 5S ribosomal RNA [K01981]
* 120899112: 5S ribosomal RNA [K01981]
* 120899113: 5S ribosomal RNA [K01981]
* 120899114: 5S ribosomal RNA [K01981]
* 120899115: 5S ribosomal RNA [K01981]
* 120899116: 5S ribosomal RNA [K01981]
* 120899117: 5S ribosomal RNA [K01981]
* 120899118: 5S ribosomal RNA [K01981]
* 120899119: 5S ribosomal RNA [K01981]
* 120899120: 5S ribosomal RNA [K01981]
* 120899121: 5S ribosomal RNA [K01981]
* 120899122: 5S ribosomal RNA [K01981]
* 120899123: 5S ribosomal RNA [K01981]
* 120899124: 5S ribosomal RNA [K01981]
* 120899125: 5S ribosomal RNA [K01981]
* 120899126: 5S ribosomal RNA [K01981]
* 120899127: 5S ribosomal RNA [K01981]
* 120899128: 5S ribosomal RNA [K01981]
* 120899129: 5S ribosomal RNA [K01981]
* 120899130: 5S ribosomal RNA [K01981]
* 120899131: 5S ribosomal RNA [K01981]
* 120899132: 5S ribosomal RNA [K01981]
* 120899133: 5S ribosomal RNA [K01981]
* 120899134: 5S ribosomal RNA [K01981]
* 120899135: 5S ribosomal RNA [K01981]
* 120899136: 5S ribosomal RNA [K01981]
* 120899138: 5S ribosomal RNA [K01981]
* 120899139: 5S ribosomal RNA [K01981]
* 120899140: 5S ribosomal RNA [K01981]
* 120899141: 5S ribosomal RNA [K01981]
* 120899142: 5S ribosomal RNA [K01981]
* 120899143: 5S ribosomal RNA [K01981]
* 120899144: 5S ribosomal RNA [K01981]
* 120899145: 5S ribosomal RNA [K01981]
* 120899146: 5S ribosomal RNA [K01981]
* 120899147: 5S ribosomal RNA [K01981]
* 120899148: 5S ribosomal RNA [K01981]
* 120899149: 5S ribosomal RNA [K01981]
* 120899150: 5S ribosomal RNA [K01981]
* 120899151: 5S ribosomal RNA [K01981]
* 120899152: 5S ribosomal RNA [K01981]
* 120899153: 5S ribosomal RNA [K01981]
* 120899154: 5S ribosomal RNA [K01981]
* 120899155: 5S ribosomal RNA [K01981]
* 120899156: 5S ribosomal RNA [K01981]
* 120899157: 5S ribosomal RNA [K01981]
* 120899158: 5S ribosomal RNA [K01981]
* 120899159: 5S ribosomal RNA [K01981]
* 120899160: 5S ribosomal RNA [K01981]
* 120899161: 5S ribosomal RNA [K01981]
* 120899162: 5S ribosomal RNA [K01981]
* 120899163: 5S ribosomal RNA [K01981]
* 120899164: 5S ribosomal RNA [K01981]
* 120899165: 5S ribosomal RNA [K01981]
* 120899166: 5S ribosomal RNA [K01981]
* 120899167: 5S ribosomal RNA [K01981]
* 120899168: 5S ribosomal RNA [K01981]
* 120899169: 5S ribosomal RNA [K01981]
* 120899170: 5S ribosomal RNA [K01981]
* 120899171: 5S ribosomal RNA [K01981]
* 120899172: 5S ribosomal RNA [K01981]
* 120899173: 5S ribosomal RNA [K01981]
* 120899174: 5S ribosomal RNA [K01981]
* 120899175: 5S ribosomal RNA [K01981]
* 120899176: 5S ribosomal RNA [K01981]
* 120899177: 5S ribosomal RNA [K01981]
* 120899178: 5S ribosomal RNA [K01981]
* 120899179: 5S ribosomal RNA [K01981]
* 120899180: 5S ribosomal RNA [K01981]
* 120899181: 5S ribosomal RNA [K01981]
* 120899182: 5S ribosomal RNA [K01981]
* 120899183: 5S ribosomal RNA [K01981]
* 120899184: 5S ribosomal RNA [K01981]
* 120899185: 5S ribosomal RNA [K01981]
* 120899186: 5S ribosomal RNA [K01981]
* 120899187: 5S ribosomal RNA [K01981]
* 120899188: 5S ribosomal RNA [K01981]
* 120899189: 5S ribosomal RNA [K01981]
* 120899190: 5S ribosomal RNA [K01981]
* 120899191: 5S ribosomal RNA [K01981]
* 120899192: 5S ribosomal RNA [K01981]
* 120899193: 5S ribosomal RNA [K01981]
* 120899194: 5S ribosomal RNA [K01981]
* 120899195: 5S ribosomal RNA [K01981]
* 120899196: 5S ribosomal RNA [K01981]
* 120899197: 5S ribosomal RNA [K01981]
* 120899198: 5S ribosomal RNA [K01981]
* 120899199: 5S ribosomal RNA [K01981]
* 120899200: 5S ribosomal RNA [K01981]
* 120899201: 5S ribosomal RNA [K01981]
* 120899202: 5S ribosomal RNA [K01981]
* 120899203: 5S ribosomal RNA [K01981]
* 120899204: 5S ribosomal RNA [K01981]
* 120899205: 5S ribosomal RNA [K01981]
* 120899206: 5S ribosomal RNA [K01981]
* 120899207: 5S ribosomal RNA [K01981]
* 120899208: 5S ribosomal RNA [K01981]
* 120899209: 5S ribosomal RNA [K01981]
* 120899210: 5S ribosomal RNA [K01981]
* 120899211: 5S ribosomal RNA [K01981]
* 120899212: 5S ribosomal RNA [K01981]
* 120899213: 5S ribosomal RNA [K01981]
* 120899214: 5S ribosomal RNA [K01981]
* 120899215: 5S ribosomal RNA [K01981]
* 120899216: 5S ribosomal RNA [K01981]
* 120899217: 5S ribosomal RNA [K01981]
* 120899218: 5S ribosomal RNA [K01981]
* 120899219: 5S ribosomal RNA [K01981]
* 120899220: 5S ribosomal RNA [K01981]
* 120899221: 5S ribosomal RNA [K01981]
* 120899222: 5S ribosomal RNA [K01981]
* 120899223: 5S ribosomal RNA [K01981]
* 120899224: 5S ribosomal RNA [K01981]
* 120899225: 5S ribosomal RNA [K01981]
* 120899234: 5S ribosomal RNA [K01981]
* 120899239: 5S ribosomal RNA [K01981]
* 120899245: 5S ribosomal RNA [K01981]
* 120899247: 5S ribosomal RNA [K01981]
* 120899248: 5S ribosomal RNA [K01981]
* 120899249: 5S ribosomal RNA [K01981]
* 120899250: 5S ribosomal RNA [K01981]
* 120899251: 5S ribosomal RNA [K01981]
* 120899252: 5S ribosomal RNA [K01981]
* 120899253: 5S ribosomal RNA [K01981]
* 120899254: 5S ribosomal RNA [K01981]
* 120899255: 5S ribosomal RNA [K01981]
* 120899256: 5S ribosomal RNA [K01981]
* 120899257: 5S ribosomal RNA [K01981]
* 120899258: 5S ribosomal RNA [K01981]
* 120899259: 5S ribosomal RNA [K01981]
* 120899260: 5S ribosomal RNA [K01981]
* 120899261: 5S ribosomal RNA [K01981]
* 120905252: 5S ribosomal RNA [K01981]
* 120905256: small nucleolar RNA U3 [K14483]
* 120905257: small nucleolar RNA U3 [K14483]
